A KEGG organism pathway
Organism: Rickettsia rhipicephali (Prokaryotes > Bacteria > Alphaproteobacteria > Rickettsia)
Genes are placed on KEGG's reference pathway by orthology. The organism may not use every step.

Reaction sequence 1 (genes listed for only part of it):
Step 1: L-Aspartate => 4-Phospho-L-aspartate. ATP + L-Aspartate <=> ADP + 4-Phospho-L-aspartate (R00480, EC 2.7.2.4). Catalysed by aspartate kinase: MCC_06990.
Step 2: 4-Phospho-L-aspartate => L-Aspartate 4-semialdehyde. L-Aspartate 4-semialdehyde + Orthophosphate + NADP+ <=> 4-Phospho-L-aspartate + NADPH + H+ (R02291, EC 1.2.1.11). Catalysed by aspartate-semialdehyde dehydrogenase: MCC_02970.
Step 3: L-Aspartate 4-semialdehyde => (2S,4S)-4-Hydroxy-2,3,4,5-tetrahydrodipicolinate. L-Aspartate 4-semialdehyde + Pyruvate <=> (2S,4S)-4-Hydroxy-2,3,4,5-tetrahydrodipicolinate + H2O (R10147, EC 4.3.3.7). Catalysed by 4-hydroxy-tetrahydrodipicolinate synthase: MCC_03885.
Step 4: (2S,4S)-4-Hydroxy-2,3,4,5-tetrahydrodipicolinate => 2,3,4,5-Tetrahydrodipicolinate. 2,3,4,5-Tetrahydrodipicolinate + NAD+ + H2O <=> (2S,4S)-4-Hydroxy-2,3,4,5-tetrahydrodipicolinate + NADH + H+ (R04198, EC 1.17.1.8). Catalysed by 4-hydroxy-tetrahydrodipicolinate reductase: MCC_01595. Alternatively: 2,3,4,5-Tetrahydrodipicolinate + NADP+ + H2O <=> (2S,4S)-4-Hydroxy-2,3,4,5-tetrahydrodipicolinate + NADPH + H+ (R04199, EC 1.17.1.8). Catalysed by 4-hydroxy-tetrahydrodipicolinate reductase: MCC_01595.
Step 5: 2,3,4,5-Tetrahydrodipicolinate => N-Succinyl-2-L-amino-6-oxoheptanedioate. Succinyl-CoA + 2,3,4,5-Tetrahydrodipicolinate + H2O <=> CoA + N-Succinyl-2-L-amino-6-oxoheptanedioate (R04365, EC 2.3.1.117). Catalysed by 2,3,4,5-tetrahydropyridine-2,6-dicarboxylate N-succinyltransferase: dapD (MCC_01920).
Step 6: N-Succinyl-2-L-amino-6-oxoheptanedioate <=> N-Succinyl-LL-2,6-diaminoheptanedioate. Reaction R04475. No gene is listed for this step.
Step 7: N-Succinyl-LL-2,6-diaminoheptanedioate => LL-2,6-Diaminoheptanedioate. N-Succinyl-LL-2,6-diaminoheptanedioate + H2O <=> Succinate + LL-2,6-Diaminoheptanedioate (R02734, EC 3.5.1.18). Catalysed by succinyl-diaminopimelate desuccinylase: MCC_00310.
Step 8: LL-2,6-Diaminoheptanedioate <=> meso-2,6-Diaminoheptanedioate (R02735, EC 5.1.1.7). Catalysed by diaminopimelate epimerase: dapF (MCC_03805).
Step 9: meso-2,6-Diaminoheptanedioate => L-Lysine. Reaction R00451. No gene is listed for this step.

Further reactions:
* meso-2,6-Diaminoheptanedioate => UDP-N-acetylmuramoyl-L-alanyl-gamma-D-glutamyl-meso-2,6-diaminopimelate. ATP + UDP-N-acetylmuramoyl-L-alanyl-D-glutamate + meso-2,6-Diaminoheptanedioate <=> ADP + Orthophosphate + UDP-N-acetylmuramoyl-L-alanyl-gamma-D-glutamyl-meso-2,6-diaminopimelate (R02788, EC 6.3.2.13). Catalysed by UDP-N-acetylmuramoyl-L-alanyl-D-glutamate--2,6-diaminopimelate ligase: murE (MCC_05665).
* UDP-N-acetylmuramoyl-L-alanyl-gamma-D-glutamyl-meso-2,6-diaminopimelate => UDP-N-acetylmuramoyl-L-alanyl-D-glutamyl-6-carboxy-L-lysyl-D-alanyl-D-alanine. ATP + UDP-N-acetylmuramoyl-L-alanyl-gamma-D-glutamyl-meso-2,6-diaminopimelate + D-Alanyl-D-alanine <=> ADP + Orthophosphate + UDP-N-acetylmuramoyl-L-alanyl-D-glutamyl-6-carboxy-L-lysyl-D-alanyl-D-alanine (R04617, EC 6.3.2.10). Catalysed by UDP-N-acetylmuramoyl-tripeptide--D-alanyl-D-alanine ligase: MCC_05660.

This pathway is Lysine biosynthesis - Rickettsia rhipicephali.
KEGG pathway rre00300
Class: Metabolism > Amino acid metabolism
